Glyoxylate cycle in Pseudooceanicola algae

Class: Carbohydrate metabolism. Proteins placed by automatic annotation (unreviewed entries).

Sub-pathway: (S)-malate from isocitrate
Step 2 of 2: malate synthase (EC 2.3.3.9). Genes: glcB (PSAL_026660, A0A418SBI1)
  glyoxylate + acetyl-CoA + H2O = (S)-malate + CoA + H(+) [RHEA:18181]
